Chorismate biosynthesis in Pedobacter suwonensis

Class: Metabolic intermediate biosynthesis. Proteins placed by automatic annotation (unreviewed entries).

Sub-pathway: chorismate from D-erythrose 4-phosphate and phosphoenolpyruvate
Step 3 of 7: 3-dehydroquinate dehydratase (EC 4.2.1.10). Genes: aroQ (SAMN04488511_10122, A0A1I0SE81)
  3-dehydroquinate = 3-dehydroshikimate + H2O [RHEA:21096]
Step 5 of 7: shikimate kinase (EC 2.7.1.71). Genes: aroK (SAMN04488511_11739, A0A1I0TZB5)
  shikimate + ATP = 3-phosphoshikimate + ADP + H(+) [RHEA:13121]
Step 6 of 7: 3-phosphoshikimate 1-carboxyvinyltransferase (EC 2.5.1.19). Genes: aroA (SAMN04488511_12510, A0A1I0U8B3)
  3-phosphoshikimate + phosphoenolpyruvate = 5-O-(1-carboxyvinyl)-3-phosphoshikimate + phosphate [RHEA:21256]
Step 7 of 7: chorismate synthase (EC 4.2.3.5). Genes: aroC (SAMN04488511_12511, A0A1I0U7T5)
  5-O-(1-carboxyvinyl)-3-phosphoshikimate = chorismate + phosphate [RHEA:21020]
